Organism: Methylophilus rhizosphaerae. Proteins placed by automatic annotation (unreviewed entries).

Sub-pathway: L-cysteine from L-serine
Step 2 of 2: cysteine synthase (EC 2.5.1.47). Genes: SAMN05192566_0482 (A0A1G8ZRR3)
  O-acetyl-L-serine + hydrogen sulfide = L-cysteine + acetate [RHEA:14829]

Pathway: L-cysteine biosynthesis (amino-acid biosynthesis) in Methylophilus rhizosphaerae.
